Organism: Otariodibacter oris. Proteins placed by automatic annotation (unreviewed entries).

Sub-pathway: L-threonine from L-aspartate
Step 1 of 5: aspartate kinase (EC 2.7.2.4). Genes: DES31_0142 (A0A420XHJ2)
  L-aspartate + ATP = 4-phospho-L-aspartate + ADP [RHEA:23776]
Step 1 of 5: aspartate kinase (EC 2.7.2.4); homoserine dehydrogenase (EC 1.1.1.3). Genes: DES31_0160 (A0A420XHM8)
  L-aspartate + ATP = 4-phospho-L-aspartate + ADP [RHEA:23776]
  L-homoserine + NAD(+) = L-aspartate 4-semialdehyde + NADH + H(+) [RHEA:15757]
  L-homoserine + NADP(+) = L-aspartate 4-semialdehyde + NADPH + H(+) [RHEA:15761]
Step 2 of 5: aspartate-semialdehyde dehydrogenase (EC 1.2.1.11). Genes: asd (DES31_1925, A0A420XEG4)
  L-aspartate 4-semialdehyde + phosphate + NADP(+) = 4-phospho-L-aspartate + NADPH + H(+) [RHEA:24284]
Step 4 of 5: homoserine kinase (EC 2.7.1.39). Genes: thrB (DES31_0159, A0A420XI79)
  L-homoserine + ATP = O-phospho-L-homoserine + ADP + H(+) [RHEA:13985]
Step 5 of 5: threonine synthase (EC 4.2.3.1). Genes: DES31_1292 (A0A420XGS9)
  O-phospho-L-homoserine + H2O = L-threonine + phosphate [RHEA:10840]

Pathway: L-threonine biosynthesis (amino-acid biosynthesis) in Otariodibacter oris.
